Organism: Arabidopsis thaliana
Source: MapMan bin assignment (PLAZA 5.0)

Genes assigned to this bin (2):
- VOZ2 (vascular plant one zinc finger protein 2)
- VOZ1 (vascular plant one zinc finger protein)

MapMan bin: RNA biosynthesis > transcriptional regulation > transcription factor (VOZ)
Identifier: 15.5.34
Parent bin: RNA biosynthesis > transcriptional regulation
